# Benzoate degradation - Pedobacter aquae
KEGG pathway pej00362
Organism: Pedobacter aquae (Prokaryotes > Bacteria > Bacteroidota > Pedobacter)
The steps and any description are KEGG's general ones. This genome's genes are matched to them by orthology.
Class: Metabolism > Xenobiotics biodegradation and metabolism

## Reactions
* Cyclohexane-1-carboxylate => trans-4-Hydroxycyclohexanecarboxylate. Cyclohexane-1-carboxylate + 2 Reduced ferredoxin + Oxygen + 2 H+ <=> trans-4-Hydroxycyclohexanecarboxylate + 2 Oxidized ferredoxin + H2O (R13327, EC 1.14.15.40). Catalysed by ferredoxin, 2Fe-2S: FYC62_03075, FYC62_03320.
* 3-Oxoadipyl-CoA => Succinyl-CoA + Acetyl-CoA. Succinyl-CoA + Acetyl-CoA <=> CoA + 3-Oxoadipyl-CoA (R00829, EC 2.3.1.16). Catalysed by acetyl-CoA acyltransferase: FYC62_15670.
* 3-Hydroxypimeloyl-CoA => 3-Oxopimeloyl-CoA. 3-Hydroxypimeloyl-CoA + NAD+ <=> 3-Oxopimeloyl-CoA + NADH + H+ (R05305, EC 1.1.1.35). Catalysed by 3-hydroxyacyl-CoA dehydrogenase: FYC62_15665.
* 3-Oxopimeloyl-CoA => Glutaryl-CoA. 3-Oxopimeloyl-CoA + CoA <=> Glutaryl-CoA + Acetyl-CoA (R05586, EC 2.3.1.16). Catalysed by acetyl-CoA acyltransferase: FYC62_15670.
* Glutaryl-CoA => Crotonoyl-CoA. Glutaryl-CoA + Electron-transferring flavoprotein <=> Crotonoyl-CoA + Reduced electron-transferring flavoprotein + CO2 (R02488, EC 1.3.8.6). Catalysed by glutaryl-CoA dehydrogenase: FYC62_05510, FYC62_02200.
* (S)-3-Hydroxybutanoyl-CoA => Acetoacetyl-CoA. (S)-3-Hydroxybutanoyl-CoA + NADP+ <=> Acetoacetyl-CoA + NADPH + H+ (R01976, EC 1.1.1.157). Catalysed by 3-hydroxybutyryl-CoA dehydrogenase: FYC62_04520.
* Acetoacetyl-CoA => Acetyl-CoA. 2 Acetyl-CoA <=> CoA + Acetoacetyl-CoA (R00238, EC 2.3.1.16, 2.3.1.9). Catalysed by acetyl-CoA C-acetyltransferase: FYC62_07670; acetyl-CoA acyltransferase: FYC62_15670.
